UDP-alpha-D-xylose biosynthesis in Agrobacterium tomkonis CFBP 6623

Class: Nucleotide-sugar biosynthesis. Proteins placed by automatic annotation (unreviewed entries).

Other members. Genes: AGR3A_Lc80043 (A0A1S7S7K1)
